Organism: Neodiprion lecontei. Proteins placed by automatic annotation (unreviewed entries).

Sub-pathway: CTP from UDP
Step 2 of 2: CTP synthase (glutamine hydrolyzing) (EC 6.3.4.2). Genes: LOC107225183 (A0A6J0C3D0)
  UTP + L-glutamine + ATP + H2O = CTP + L-glutamate + ADP + phosphate + 2 H(+) [RHEA:26426]

Pathway: CTP biosynthesis via de novo pathway (pyrimidine metabolism) in Neodiprion lecontei.
